One subsystem of Chlorella_variabilis_iAJ526 (ankueken/Upstream_Algorithm), a genome-scale metabolic model of Chlorella variabilis: 17 reactions and 9 genes.

reaction | equation | compartment | EC | gene rule | PMID
cytochrome_b5 reductase | NADH + 2 Cytochrome c3+ <-> NAD + H+ + 2 Cytochrome c2+ | cytosol | - | CHLNCDRAFT_10756 | -
UDP-L-arabinose 4-epimerase | UDP-D-xylose <-> UDP-L-arabinose | cytosol | 5.1.3.5 | - | -
UDP_L_arabinose degradation | UDP-L-arabinose + H2O -> L-Arabinose + UDP + H+ | cytosol | - | - | -
ATP:L_arabinose 1_phosphotransferase | ATP + L-Arabinose -> ADP + beta-L-Arabinose 1-phosphate + H+ | cytosol | 2.7.1.46 | - | -
UTP:UTP_monosaccharide_1_phosphate uridylyltransferase | UDP + beta-L-Arabinose 1-phosphate + H+ -> Phosphate + UDP-L-arabinose | cytosol | 2.7.7.37 | - | -
GDP_alpha_D_mannose 4,6_hydrolyase | GDP-mannose <-> GDP-4-dehydro-6-deoxy-D-mannose + H2O | cytosol | - | - | -
GDP_L_fucose NADP 4_oxidoreductase | GDP-L-fucose + NADP <-> GDP-4-dehydro-6-deoxy-D-mannose + NADPH + H+ | cytosol | - | - | -
ATP 6_deoxy_L_galactose 1_phosphotransferase | ATP + L-Fucose <-> ADP + L-Fucose 1-phosphate | cytosol | - | - | -
GTP beta_L_fucose_1_phosphate guanylyltransferase | GTP + L-Fucose 1-phosphate <-> PPi + GDP-L-fucose | cytosol | - | - | -
N_Acetyl_D_glucosamine amidohydrolase | N-Acetyl-D-glucosamine + H2O -> D-Glucosamine + Acetate | cytosol | - | - | -
ATP:D_glucosamine 6_phosphotransferase | ATP + D-Glucosamine -> ADP + D Glucosamine phosphate | cytosol | - | CHLNCDRAFT_135795 | -
Glucosamine 6_phosphate N_acetyltransferase | Acetyl CoA + D Glucosamine phosphate -> CoA + H+ + N Acetyl D glucosamine 6 phosphate | cytosol | - | CHLNCDRAFT_56820 | -
N_Acetyl_D_glucosamine 1_phosphate 16_phosphomutase | N Acetyl D glucosamine 6 phosphate <-> N Acetyl D glucosamine1 phosphate | cytosol | - | (CHLNCDRAFT_24291) or (CHLNCDRAFT_52755) | -
N_acetylglucosamine_1_phosphate uridyltransferase eukaryotic | UTP + N Acetyl D glucosamine1 phosphate <-> PPi + UDP N acetylglucosamine | cytosol | - | CHLNCDRAFT_31829 | -
UDP_N_acetyl_D_glucosamine:chitin 4_beta_N_acetylglucosaminyl_transferase | UDP N acetylglucosamine -> UDP + Chitin | cytosol | - | CHLNCDRAFT_58525 | -
1_4_2_acetamido_2_deoxy_beta_D_glucan glycanohydrolase | Chitin + H2O -> N-Acetyl-D-glucosamine + Chitobiose | cytosol | - | - | -
chitobiose N_acetylglucosaminohydrolase | H2O + Chitobiose -> 2 N-Acetyl-D-glucosamine | cytosol | - | (CHLNCDRAFT_141982) or (CHLNCDRAFT_58755) | -

Subsystem: Amino sugar and nucleotide sugar metabolism